# Protein translocation > chloroplast > inner envelope TIC translocation system > AAA-ATPase motor complex > FtsH12-FtsHi subcomplex > component FtsHi

Organism: Prasinoderma coloniale
Source: MapMan bin assignment (PLAZA 5.0)

Genes assigned to this bin (1):
- PRCOL_00002901

Identifier: 23.1.3.4.1.2
Parent bin: Protein translocation > chloroplast > inner envelope TIC translocation system > AAA-ATPase motor complex > FtsH12-FtsHi subcomplex
